Isomerases: intramolecular lyases (EC 5.5) in the metabolic network rhea_ASPNC of Aspergillus niger (strain ATCC MYA-4892 / CBS 513.88 / FGSC A1513)

- lycopene beta-cyclase: gamma-carotene <=> all-trans-beta-carotene [generic compartment 1]. Genes: An07g00800. EC 5.5.1.19
- lycopene beta-cyclase: gamma-carotene <=> all-trans-lycopene [generic compartment 1]. Genes: An07g00800. EC 5.5.1.19
